Organism: Photobacterium marinum. Proteins placed by automatic annotation (unreviewed entries).

Member. Genes: C942_03206 (L8J6P8), C942_02523 (L8JAB6), C942_04903 (L8JBR7)
  C-terminal L-cysteinyl-[HypE protein] + carbamoyl phosphate + ATP + H2O = C-terminal S-carboxamide-L-cysteinyl-[HypE protein] + AMP + phosphate + diphosphate + H(+) [RHEA:55636]

Pathway: [NiFe] hydrogenase maturation (protein modification) in Photobacterium marinum.
